Organism: Mobiluncus curtisii ATCC 43063, genome GCF_000196535.1 (Actinomycetota); 1 of 11 orthologous groups of one pathway present.

- ThiN, Thiamine pyrophosphokinase (COG1564; EC 2.7.6.2): HMPREF0573_RS02845 (WP_013188840.1, 264 aa)
  thiamine + ATP = thiamine diphosphate + AMP + H(+)
Not found in this genome: ThiC (COG0422), ThiD (COG0351), ThiS (COG2104), ThiE (COG0352), ThiI (COG0301), ThiG (COG2022), ThiH (COG1060), ThiL (COG0611), ThiM (COG2145), ThiR (COG1992)

Pathway or system: Thiamine biosynthesis.
